# Biosynthesis of unsaturated fatty acids - Brevundimonas pondensis
KEGG pathway bpon01040
Organism: Brevundimonas pondensis (Prokaryotes > Bacteria > Alphaproteobacteria > Brevundimonas)
The steps and any description are KEGG's general ones. This genome's genes are matched to them by orthology.
Class: Metabolism > Lipid metabolism

Reactions:
  Palmitoyl-CoA => Hexadecanoic acid. Palmitoyl-CoA + H2O <=> CoA + Hexadecanoic acid (R01274, EC 3.1.2.-). Catalysed by acyl-CoA thioesterase: IFE19_01130.
  Stearoyl-CoA => Oleoyl-CoA. Stearoyl-CoA + 2 Ferrocytochrome b5 + Oxygen + 2 H+ <=> Oleoyl-CoA + 2 Ferricytochrome b5 + 2 H2O (R02222, EC 1.14.19.1). Catalysed by stearoyl-CoA desaturase (Delta-9 desaturase): IFE19_00495.
  Palmitoyl-CoA => Palmitoleoyl-CoA. Palmitoyl-CoA + 2 Ferrocytochrome b5 + Oxygen + 2 H+ <=> Palmitoleoyl-CoA + 2 Ferricytochrome b5 + 2 H2O (R12173, EC 1.14.19.1). Catalysed by stearoyl-CoA desaturase (Delta-9 desaturase): IFE19_00495.
